(S)-allantoin degradation in Cucurbita moschata

Class: Nitrogen metabolism. Proteins placed by automatic annotation (unreviewed entries).

Sub-pathway: allantoate from (S)-allantoin
Step 1 of 1: allantoinase (EC 3.5.2.5). Genes: LOC111457155 (A0A6J1GUY1)
  (S)-allantoin + H2O = allantoate + H(+) [RHEA:17029]
